MapMan bin: Protein biosynthesis > organelle machinery > plastidial ribosome biogenesis > large ribosomal subunit proteome > component bL21c
Species: Lotus japonicus
Database: MapMan bin assignment (MapMan store resource 543)
Identifier: 17.6.2.2.19
Parent bin: Protein biosynthesis > organelle machinery > plastidial ribosome biogenesis > large ribosomal subunit proteome

Genes assigned to this bin (1):
- lotjagi5g1v0280200
